Pathway: Benzoate degradation - Candidatus Fokinia solitaria
KEGG pathway fso00362
Organism: Candidatus Fokinia solitaria (Prokaryotes > Bacteria > Alphaproteobacteria > Fokinia)
Projected from a reference pathway through KEGG orthologs, so not all of it need apply to this organism.
Class: Metabolism > Xenobiotics biodegradation and metabolism

Reactions
3,4-Dihydroxybenzoate => 3-Carboxy-cis,cis-muconate. 3,4-Dihydroxybenzoate + Oxygen <=> 3-Carboxy-cis,cis-muconate (R01631, EC 1.13.11.3). Catalysed by protocatechuate 3,4-dioxygenase, beta subunit: Fsol_00218.
Acetoacetyl-CoA => Acetyl-CoA. 2 Acetyl-CoA <=> CoA + Acetoacetyl-CoA (R00238, EC 2.3.1.9). Catalysed by acetyl-CoA C-acetyltransferase: Fsol_00484.

Compounds on the reference map, across all species
Pyruvate; Acetyl-CoA; Oxaloacetate; Acetaldehyde; Catechol; Succinyl-CoA; Phenol; 4-Hydroxybenzoate; Benzoate; 2,3-Dihydroxybenzoate; 3,4-Dihydroxybenzoate; Acetoacetyl-CoA; Benzoyl-CoA; Glutaryl-CoA; Hydroquinone; 3-Hydroxybenzoate; 2-Hydroxy-2,4-pentadienoate; 2,5-Dihydroxybenzoate; 2-Hydroxymuconate semialdehyde; 3-Oxoadipate; Crotonoyl-CoA; Pimeloyl-CoA; (S)-3-Hydroxybutanoyl-CoA; 3-Carboxy-cis,cis-muconate; 2-Carboxy-2,5-dihydro-5-oxofuran-2-acetate; Benzene; Resorcinol; 2-Maleylacetate; 3-Oxoadipyl-CoA; Glutaconyl-1-CoA; cis,cis-Muconate; 2-Hydroxymuconate; 4-Methoxybenzoate; Benzene-1,2,4-triol; 4-Hydroxybenzoyl-CoA; gamma-Oxalocrotonate; 2-Oxo-2,3-dihydrofuran-5-acetate; 4-Hydroxy-2-oxopentanoate; 2-Pyrone-4,6-dicarboxylate; 3-Hydroxy-cis,cis-muconate; cis-1,2-Dihydrobenzene-1,2-diol; 4-Carboxy-4-hydroxy-2-oxoadipate; (1E,3E)-4-Hydroxybuta-1,3-diene-1,2,4-tricarboxylate; (1E)-4-Oxobut-1-ene-1,2,4-tricarboxylate; 3-Carboxy-2-hydroxymuconate semialdehyde; 4-Carboxy-2-hydroxymuconate semialdehyde; 3-Carboxy-2,5-dihydro-5-oxofuran-2-acetate; 2-Hydroxy-2-hydropyrone-4,6-dicarboxylate; Parapyruvate; 4-Methylene-2-oxoglutarate; (1R,6S)-1,6-Dihydroxycyclohexa-2,4-diene-1-carboxylate; Cyclohexa-1,5-diene-1-carbonyl-CoA; 2-Aminobenzenesulfonate; 3-Sulfocatechol; 3-Hydroxypimeloyl-CoA; 3-Oxopimeloyl-CoA; 6-Carboxyhex-2-enoyl-CoA; 6-Hydroxycyclohex-1-ene-1-carbonyl-CoA; Cyclohexa-2,5-diene-1-carbonyl-CoA; Cyclohexa-1,4-diene-1-carbonyl-CoA; Cyclohex-1-ene-1-carbonyl-CoA; 2-Hydroxycyclohexane-1-carbonyl-CoA; 2-Oxocyclohexane-1-carbonyl-CoA; 6-Oxocyclohex-1-ene-1-carbonyl-CoA; Cyclohexane-1-carboxylate; Cyclohexane-1-carbonyl-CoA; 5-Carboxy-2-pentenoyl-CoA; (S)-5-Oxo-2,5-dihydrofuran-2-acetate; 3,4-Didehydroadipyl-CoA; 3,4-Didehydroadipyl-CoA semialdehyde; 2,3-Epoxy-2,3-dihydrobenzoyl-CoA; 2,6-Dihydroxybenzoate

Related pathways
Glycolysis / Gluconeogenesis; Citrate cycle (TCA cycle); Folate biosynthesis
